# Predicted complex ACTA1-CLDN20-ELOVL3
Organism: Homo sapiens
Complex Portal accession: CPX-24203

Components:
- CLDN20 (Claudin-20, UniProt P56880)
- ACTA1 (Actin, alpha skeletal muscle, UniProt P68133)
- ELOVL3 (Very long chain fatty acid elongase 3, UniProt Q9HB03)

hu.MAP: huMAP3_03919.1
Evidence: machine learning method evidence used in automatic assertion (ECO:0008004)